Methane metabolism - Enterococcus gilvus
KEGG pathway egv00680
Organism: Enterococcus gilvus (Prokaryotes > Bacteria > Bacilli > Enterococcus)
Projected from a reference pathway through KEGG orthologs, so not all of it need apply to this organism.
Class: Metabolism > Energy metabolism

Methane is metabolized principally by methanotrophs and methanogens in the global carbon cycle. Methanotrophs consume methane as the only source of carbon, while methanogens produce methane as a metabolic byproduct. Methylotrophs, which are microorganisms that can obtain energy for growth by oxidizing one-carbon compounds, such as methanol and methane, are situated between methanotrophs and methanogens. Methanogens can obtain energy for growth by converting a limited number of substrates to methane under anaerobic conditions. Three types of methanogenic pathways are known: CO2 to methane, methanol to methane, and acetate to methane. Methanogens use 2-mercaptoethanesulfonate (CoM; coenzyme M) as the terminal methyl carrier in methanogenesis and have four enzymes for CoM biosynthesis. Coenzyme B-Coenzyme M heterodisulfide reductase (Hdr), requiring for the final reaction steps of methanogenic pathway, is divided into two types: cytoplasmic HdrABC in most methanogens and membrane-bound HdrED in Methanosarcina species. In methanotrophs and methyltrophs methane is oxidized to form formaldehyde, which is at the diverging point for further oxidation to CO2 for energy source and assimilation for biosynthesis. There are three pathways that convert formaldehyde to C2 or C3 compounds: serine pathway, ribulose monophosphate pathway, and xylulose monophosphate pathway. The first two pathways are found in prokaryotes and the third is found in yeast. As a special case of methylotrophs, various amines can be used as carbon sources in trimethylamine metabolism.

[Formaldehyde assimilation, ribulose monophosphate pathway (module M00345, complete in this genome)]
1. D-Ribulose 5-phosphate + Formaldehyde <=> D-arabino-Hex-3-ulose 6-phosphate (R05338, EC 4.1.2.43). Catalysed by 3-hexulose-6-phosphate synthase: hxlA (EGCR1_00760), EGCR1_06790.
2. D-arabino-Hex-3-ulose 6-phosphate <=> D-Fructose 6-phosphate (R05339, EC 5.3.1.27). Catalysed by 6-phospho-3-hexuloisomerase: hxlB (EGCR1_00755), hxlB (EGCR1_06785), EGCR1_06900.
3. D-Fructose 6-phosphate => D-Fructose 1,6-bisphosphate. ATP + D-Fructose 6-phosphate <=> ADP + D-Fructose 1,6-bisphosphate (R00756, EC 2.7.1.11). Catalysed by 6-phosphofructokinase 1: pfkA (EGCR1_06525).
4. D-Fructose 1,6-bisphosphate <=> D-Glyceraldehyde 3-phosphate. D-Fructose 1,6-bisphosphate <=> Glycerone phosphate + D-Glyceraldehyde 3-phosphate (R01068, EC 4.1.2.13). Catalysed by fructose-bisphosphate aldolase, class II: EGCR1_00575, EGCR1_03185, EGCR1_03660, EGCR1_11265, EGCR1_11335, EGCR1_11340, EGCR1_15415, EGCR1_15895.

[Serine biosynthesis, glycerate-3P => serine (module M00020, partly present)]
1. 3-Phospho-D-glycerate => 3-Phosphonooxypyruvate. 3-Phospho-D-glycerate + NAD+ <=> 3-Phosphonooxypyruvate + NADH + H+ (R01513, EC 1.1.1.95). Catalysed by D-3-phosphoglycerate dehydrogenase / 2-oxoglutarate reductase: EGCR1_12795, EGCR1_13855, EGCR1_14390.
2. 3-Phosphonooxypyruvate => O-Phospho-L-serine. O-Phospho-L-serine + 2-Oxoglutarate <=> 3-Phosphonooxypyruvate + L-Glutamate (R04173, EC 2.6.1.52). Catalysed by phosphoserine aminotransferase: EGCR1_14385.
3. O-Phospho-L-serine => L-Serine. Reaction R00582. No gene is listed for this step.

[Further reactions]
Glycine => L-Serine. 5,10-Methylenetetrahydrofolate + Glycine + H2O <=> Tetrahydrofolate + L-Serine (R00945, EC 2.1.2.1). Catalysed by glycine hydroxymethyltransferase: EGCR1_08615.
Hydroxypyruvate => D-Glycerate. D-Glycerate + NAD+ <=> Hydroxypyruvate + NADH + H+ (R01388, EC 1.1.1.29). Catalysed by glycerate dehydrogenase: EGCR1_02510, EGCR1_17900.
2-Phospho-D-glycerate <=> Phosphoenolpyruvate. 2-Phospho-D-glycerate <=> Phosphoenolpyruvate + H2O (R00658, EC 4.2.1.11). Catalysed by enolase 1/2/3: EGCR1_00385, EGCR1_03640.
Acetate <=> Acetyl phosphate. ATP + Acetate <=> ADP + Acetyl phosphate (R00315, EC 2.7.2.1). Catalysed by acetate kinase: EGCR1_02480.
Acetyl phosphate <=> Acetyl-CoA. Acetyl-CoA + Orthophosphate <=> CoA + Acetyl phosphate (R00230, EC 2.3.1.8). Catalysed by phosphate acetyltransferase: pta (EGCR1_02985).
D-Fructose 1,6-bisphosphate => D-Fructose 6-phosphate. D-Fructose 1,6-bisphosphate + H2O <=> D-Fructose 6-phosphate + Orthophosphate (R00762, EC 3.1.3.11). Catalysed by fructose-1,6-bisphosphatase III: EGCR1_02025.
L-Serine => 5,10-Methylenetetrahydromethanopterin. L-Serine + 5,6,7,8-Tetrahydromethanopterin <=> 5,10-Methylenetetrahydromethanopterin + Glycine + H2O (R09099, EC 2.1.2.1). Catalysed by glycine hydroxymethyltransferase: EGCR1_08615.
2-Phospho-D-glycerate <=> 3-Phospho-D-glycerate (R01518, EC 5.4.2.11). Catalysed by 2,3-bisphosphoglycerate-dependent phosphoglycerate mutase: EGCR1_06145, EGCR1_13435.

[Compounds on the reference map, across all species]
CO2; Pyruvate; Acetyl-CoA; Acetate; Oxaloacetate; Glycine; Glyoxylate; Formate; L-Serine; Formaldehyde; Phosphoenolpyruvate; L-Tyrosine; D-Fructose 6-phosphate; Tetrahydrofolate; Glycerone phosphate; D-Glyceraldehyde 3-phosphate; Methanol; 5,10-Methylenetetrahydrofolate; (S)-Malate; Hydroxypyruvate; Glycerone; 3-Phospho-D-glycerate; D-Ribulose 5-phosphate; Methylamine; Acetyl phosphate; D-Xylulose 5-phosphate; CO; D-Glycerate; 2-Oxoadipate; D-Fructose 1,6-bisphosphate; Tyramine; Dimethylamine; Trimethylamine; Sulfoacetaldehyde; 2-Phospho-D-glycerate; Methanofuran; Coenzyme F420; Formylmethanofuran; O-Phospho-L-serine; S-Formylglutathione; N-Methyl-L-glutamate; Reduced coenzyme F420; Trimethylamine N-oxide; 5,6,7,8-Tetrahydromethanopterin; 5-Formyl-5,6,7,8-tetrahydromethanopterin; Methane; 3-Phosphonooxypyruvate; Coenzyme M; 2-(Methylthio)ethanesulfonate; 5,10-Methenyltetrahydromethanopterin; L-Malyl-CoA; 5,10-Methylenetetrahydromethanopterin; 5-Methyl-5,6,7,8-tetrahydromethanopterin; Coenzyme B; 5-Amino-6-(1-D-ribitylamino)uracil; Coenzyme M 7-mercaptoheptanoylthreonine-phosphate heterodisulfide; 3-Sulfopyruvate; D-arabino-Hex-3-ulose 6-phosphate; (2R)-O-Phospho-3-sulfolactate; (2R)-3-Sulfolactate; S-(Hydroxymethyl)glutathione; (R)-(Homo)2-citrate; 2-Oxopimelate; 2-Oxosuberate; 7-Oxoheptanoic acid; 7-Mercaptoheptanoic acid; 7-Mercaptoheptanoylthreonine; (-)-threo-Iso(homo)2-citrate; (R)-(Homo)3-citrate; (-)-threo-Iso(homo)3-citrate; 5-Methyl-H4SPT; Tetrahydrosarcinapterin; Coenzyme F420-3; Coenzyme F420-1; Coenzyme F420-0; 7,8-Didemethyl-8-hydroxy-5-deazariboflavin; (2S)-Lactyl-2-diphospho-5'-guanosine; (2S)-2-Phospholactate; cis-(Homo)2-aconitate; cis-(Homo)3-aconitate; gamma-Glutamyltyramine; (5-Formylfuran-3-yl)methyl phosphate; [5-(Aminomethyl)furan-3-yl]methyl phosphate; [5-(Aminomethyl)furan-3-yl]methyl diphosphate; (4-{4-[2-(gamma-L-Glutamylamino)ethyl]phenoxymethyl}furan-2-yl)methanamine; 5-Amino-5-(4-hydroxybenzyl)-6-(D-ribitylimino)-5,6-dihydrouracil; Dehydro coenzyme F420-0; Enolpyruvoyl-2-diphospho-5'-guanosine

[Modules complete in this genome]
Formaldehyde assimilation, ribulose monophosphate pathway (M00345)

[Related pathways]
Glycolysis / Gluconeogenesis; Pentose phosphate pathway; Glycine, serine and threonine metabolism; Lysine biosynthesis; Glyoxylate and dicarboxylate metabolism; Other carbon fixation pathways; Riboflavin metabolism; Folate biosynthesis; Nitrogen metabolism; Sulfur metabolism
